Organism: Asparagus officinalis
Source: MapMan bin assignment (PLAZA 5.0)

Genes assigned to this bin (3):
- evm.TU.AsparagusV1_07.2321.V1.1
- evm.TU.AsparagusV1_07.2755.V1.1
- evm.TU.AsparagusV1_07.894.V1.1

MapMan bin: RNA processing > pre-mRNA splicing > U6-associated LSm accessory ribonucleoprotein complex > component LSm2
Identifier: 16.2.3.2
Parent bin: RNA processing > pre-mRNA splicing > U6-associated LSm accessory ribonucleoprotein complex
